Pathway: Sulfur metabolism - Natator depressus (flatback sea turtle)
KEGG pathway nds00920
Organism: Natator depressus (flatback sea turtle) (Eukaryotes > Animals > Reptiles > Testudines)
The steps and any description are KEGG's general ones. This genome's genes are matched to them by orthology.
Only part of this genome's gene assignments is listed here.
Class: Metabolism > Energy metabolism

[Reactions]
- 3'-Phosphoadenylyl sulfate => Adenylyl sulfate. 3'-Phosphoadenylyl sulfate + H2O <=> Adenylyl sulfate + Orthophosphate (R00508, EC 3.1.3.7). Catalysed by 3'(2'), 5'-bisphosphate nucleotidase: BPNT1 (141985272); Golgi-resident PAP phosphatase: BPNT2 (141982350).
- Sulfite => Sulfate. Sulfite + Oxygen + H2O <=> Sulfate + Hydrogen peroxide (R00533, EC 1.8.3.1). Catalysed by sulfite oxidase: SUOX (141975066).
- Hydrogen sulfide => S-Sulfanylglutathione. Hydrogen sulfide + Glutathione + Quinone <=> S-Sulfanylglutathione + Hydroquinone (R11929, EC 1.8.5.8). Catalysed by eukaryotic sulfide quinone oxidoreductase: SQOR (141995289).
- S-Sulfanylglutathione => Sulfite. S-Sulfanylglutathione + Oxygen + H2O <=> Glutathione + Sulfite (R08678, EC 1.13.11.18). Catalysed by sulfur dioxygenase: 141976987.
- Methanethiol => Hydrogen sulfide. Methanethiol + Oxygen + H2O <=> Hydrogen sulfide + Formaldehyde + Hydrogen peroxide (R01851, EC 1.8.3.4). Catalysed by methanethiol oxidase: SELENBP1 (141977371).
- Thiosulfate => Sulfite. Thiosulfate + Cyanide ion <=> Sulfite + Thiocyanate (R01931, EC 2.8.1.1). Catalysed by thiosulfate/3-mercaptopyruvate sulfurtransferase: TST (141979175), MPST (141979191).
